Ascorbate and aldarate metabolism - Anas acuta (northern pintail)
KEGG pathway aacu00053
Organism: Anas acuta (northern pintail) (Eukaryotes > Animals > Birds > Anseriformes)
Genes are placed on KEGG's reference pathway by orthology. The organism may not use every step.
Only part of this genome's gene assignments is listed here.
Class: Metabolism > Carbohydrate metabolism

Ascorbate biosynthesis, animals, glucose-1P => ascorbate (module M00129, complete in this genome):
1) D-Glucose 1-phosphate => UDP-glucose. UTP + D-Glucose 1-phosphate <=> Diphosphate + UDP-glucose (R00289, EC 2.7.7.9). Catalysed by UTP--glucose-1-phosphate uridylyltransferase: UGP2 (137853334).
2) UDP-glucose => UDP-glucuronate. UDP-glucose + H2O + 2 NAD+ <=> UDP-glucuronate + 2 NADH + 2 H+ (R00286, EC 1.1.1.22). Catalysed by UDPglucose 6-dehydrogenase: UGDH (137855712).
3) UDP-glucuronate <=> beta-D-Glucuronoside. Reaction R01383.
4) beta-D-Glucuronoside => D-Glucuronate. H2O + beta-D-Glucuronoside <=> D-Glucuronate + Alcohol (R01478, EC 3.2.1.31). Catalysed by beta-glucuronidase: GUSB (137842081); klotho: KL (137851686).
5) D-Glucuronate <=> L-Gulonate. L-Gulonate + NADP+ <=> D-Glucuronate + NADPH + H+ (R01481, EC 1.1.1.2). Catalysed by alcohol dehydrogenase (NADP+): AKR1A1 (137860123).
6) L-Gulonate <=> L-Gulono-1,4-lactone. L-Gulono-1,4-lactone + H2O <=> L-Gulonate (R02933, EC 3.1.1.17). Catalysed by gluconolactonase: 137856340, RGN (137856345).
7) L-Gulono-1,4-lactone => Ascorbate. L-Gulono-1,4-lactone + Oxygen <=> L-xylo-Hexulonolactone + Hydrogen peroxide (R03184, EC 1.1.3.8). Catalysed by L-gulonolactone oxidase: 137854986. Then: Ascorbate <=> L-xylo-Hexulonolactone (R00647). Non-enzymatic. Alternatively: L-Gulono-1,4-lactone + Oxygen <=> Ascorbate + Hydrogen peroxide (R10053, EC 1.1.3.8). Catalysed by L-gulonolactone oxidase: 137854986.

Further reactions:
  myo-Inositol => D-Glucuronate. myo-Inositol + Oxygen <=> D-Glucuronate + H2O (R01184, EC 1.13.99.1). Catalysed by inositol oxygenase: MIOX (137850003).
  D-Glucuronolactone <=> D-Glucarate. D-Glucuronolactone + NAD+ + 2 H2O <=> D-Glucarate + NADH + H+ (R02957, EC 1.2.1.3). Catalysed by aldehyde dehydrogenase family 9 member A1: ALDH9A1 (137859997); aldehyde dehydrogenase family 7 member A1: ALDH7A1 (137848007).

Modules complete in this genome:
  Ascorbate biosynthesis, animals, glucose-1P => ascorbate (M00129)
